Organism: Pedobacter jejuensis. Proteins placed by automatic annotation (unreviewed entries).

Other members. Genes: D7004_04105 (A0A3N0BZY9)

Pathway: purine nucleoside salvage (purine metabolism) in Pedobacter jejuensis.
